DNA replication in Paenibacillus albus

Class: Genetic information processing. Proteins placed by automatic annotation (unreviewed entries).

Member: ribonucleoside-diphosphate reductase (EC 1.17.4.1). Genes: EJC50_26580 (A0A3S9AAX8), EJC50_26575 (A0A3S9AAY6)
  a 2'-deoxyribonucleoside 5'-diphosphate + [thioredoxin]-disulfide + H2O = a ribonucleoside 5'-diphosphate + [thioredoxin]-dithiol [RHEA:23252]
